Organism: Streptomyces azureus. Proteins placed by automatic annotation (unreviewed entries).

Sub-pathway: D-fructose 6-phosphate from N-acetylneuraminate
Step 5 of 5: glucosamine-6-phosphate deaminase (EC 3.5.99.6). Genes: nagB (SAZU_2013, A0A0K8PHB3)
  alpha-D-glucosamine 6-phosphate + H2O = beta-D-fructose 6-phosphate + NH4(+) [RHEA:12172]

Pathway: N-acetylneuraminate degradation (amino-sugar metabolism) in Streptomyces azureus.
